MapMan bin: Protein modification > phosphorylation > TKL protein kinase superfamily > protein kinase (C-Lectin)
Species: Pisum sativum
Database: MapMan bin assignment (PLAZA 5.0)
Identifier: 18.4.1.27
Parent bin: Protein modification > phosphorylation > TKL protein kinase superfamily

Genes assigned to this bin (1):
- Psat1g135360
